Gut microbiome atlas model msp_1405: Porphyrin and chlorophyll metabolism
Organism: unclassified Lachnospiraceae (metagenomic species pangenome msp_1405)
29 reactions.
The model file names no subsystems; reactions are grouped by the subsystem or pathway that their identifiers have in BiGG, VMH, KEGG or MetaCyc, so a group may be only a fragment of its pathway.

reaction | equation | compartment | EC | gene rule | PMID
rxn00029: 5-Aminolevulinate hydro-lyase(adding 5-aminolevulinate and | 2 5-Aminolevulinate => 2 H2O + H+ + Porphobilinogen | cytosol | 4.2.1.24 | - | -
rxn00060: Porphobilinogen ammonia-lyase (polymerizing) | H2O + 4 Porphobilinogen => 4 NH3 + Hydroxymethylbilane | cytosol | 2.5.1.61, 4.3.1.8 | - | -
rxn02264: Hydroxymethylbilane hydro-lyase(cyclizing) | Hydroxymethylbilane <=> H2O + UroporphyrinogenIII | cytosol | 4.2.1.75 | - | -
rxn02288: Uroporphyrinogen-III carboxy-lyase | 4 H+ + UroporphyrinogenIII <=> 4 CO2 + CoproporphyrinogenIII | cytosol | 4.1.1.37 | - | -
rxn04704: coproporphyrinogen-III:S-adenosyl-L-methionine | 2 S-Adenosyl-L-methionine + CoproporphyrinogenIII <=> 2 CO2 + 2 L-Methionine + ProtoporphyrinogenIX + 2 5'-Deoxyadenosine | cytosol | 1.3.99.22 | - | -
rxn01629: (S)-4-Amino-5-oxopentanoate 4,5-aminomutase | 5-Aminolevulinate <=> L-Glutamate1-semialdehyde | cytosol | 5.4.3.8 | - | -
rxn06591: L-glutamate-semialdehyde: NADP+ | NADPH + H+ + L-Glutamyl-tRNA-Glu <=> NADP + L-Glutamate1-semialdehyde + tRNA-Glu | cytosol | 1.2.1.70 | - | -
rxn06937: L-Glutamate:tRNA(Glu) ligase (AMP-forming) | ATP + L-Glutamate + H+ + tRNA-Glu => PPi + AMP + L-Glutamyl-tRNA-Glu | cytosol | 6.1.1.17, 6.1.1.24 | - | -
rxn02056: S-Adenosyl-L-methionine:uroporphyrin-III C-methyltransferase | 2 H+ + Siroheme => Sirohydrochlorin + Fe2+ | cytosol | 4.99.1.4 | - | -
rxn02774: S-Adenosyl-L-methionine:uroporphyrin-III C-methyltransferase | NADH + H+ + Sirohydrochlorin => NAD + Precorrin 2 | cytosol | 1.3.1.76, 2.1.1.107 | - | -
rxn00224: Protoporphyrin ferro-lyase | Protoporphyrin + Fe2+ => Heme + 2 H+ | cytosol | 4.99.1.1 | - | -
rxn02897: Nicotinate-nucleotide:dimethylbenzimidazole | Nicotinate ribonucleotide + Dimethylbenzimidazole <=> H+ + Niacin + alpha-Ribazole 5'-phosphate | cytosol | 2.4.2.21 | - | -
rxn03384: Uroporphyrinogen I carboxy-lyase | 4 H+ + UroporphyrinogenI <=> 4 CO2 + CoproporphyrinogenI | cytosol | 4.1.1.37 | - | -
rxn03491: S-Adenosyl-L-methionine:1-precorrin-6Y C5,15-methyltransferase | 2 S-Adenosyl-L-methionine + Precorrin 6B <=> CO2 + 2 S-Adenosyl-homocysteine + 2 H+ + Precorrin 8 | cytosol | 2.1.1.132 | - | -
rxn03514: S-adenosyl-L-methionine:precorrin-4 C11 methyltransferase | S-Adenosyl-L-methionine + Precorrin 4 <=> S-Adenosyl-homocysteine + H+ + Precorrin 5 | cytosol | 2.1.1.133 | - | -
rxn04048: cobalt-precorrin-4 methyltransferase | S-Adenosyl-L-methionine + Cobalt-precorrin 4 <=> S-Adenosyl-homocysteine + Cobalt-precorrin 5 | cytosol | 2.1.1.133 | - | -
rxn03492: precorrin-6Y:NADP+ oxidoreductase | NADP + Precorrin 6B <=> NADPH + H+ + Precorrin 6A | cytosol | 1.3.1.54 | - | -
rxn04045: sirohydrochlorin cobalt-lyase | Cobalt-precorrin 2 => 2 H+ + Co2+ + Sirohydrochlorin | cytosol | 4.99.1.3 | - | -
rxn04050: precorrin-6A reductase | NADPH + H+ + Cobalt-precorrin 6 <=> NADP + Cobalt-precorrin 6B | cytosol | 1.3.1.54 | - | -
rxn06887 | 2 H2O + 2 ATP + 2 L-Glutamine + Hydrogenobyrinate <=> 2 ADP + 2 Phosphate + 2 L-Glutamate + 2 H+ + Hydrogenobyrinate diamide | cytosol | 6.3.5.9 | - | -
rxn06979 | 2 H2O + 2 ATP + 2 L-Glutamine + Cobyrinate <=> 2 ADP + 2 Phosphate + 2 L-Glutamate + 2 H+ + Cob(II)yrinate diamide | cytosol | 6.3.1.- | - | -
rxn08194: cob(I)alamin adenosyltransferase | ATP + Cbl <=> Calomide + Triphosphate | cytosol | 2.5.1.17 | - | -
rxn03535: ATP:cob(I)yrinic acid-a,c-diamide Cobeta-adenosyltransferase | Triphosphate + Adenosyl cobyrinate diamide => ATP + Cob(I)yrinate diamide | cytosol | 2.5.1.17 | - | -
rxn05029: ATP:cobinamide Cobeta-adenosyltransferase | Triphosphate + Adenosyl cobinamide => ATP + Cobinamide | cytosol | 2.5.1.17 | - | -
rxn03536: Adenosyl cobinamide kinase | ADP + H+ + Adenosyl cobinamide phosphate => ATP + Adenosyl cobinamide | cytosol | 2.7.1.156 | - | -
rxn05054: adenosylcobyric acid:(R)-1-aminopropan-2-ol ligase (ADP-forming) | ADP + Phosphate + H+ + Adenosyl cobinamide => ATP + 1-Aminopropan-2-ol + Adenosylcobyric acid | cytosol | 6.3.1.10 | - | -
rxn04384: adenosylcobyric acid:(R)-1-aminopropan-2-yl phosphate ligase | ATP + (R)-1-Aminopropan-2-yl phosphate + Adenosylcobyric acid <=> ADP + Phosphate + 2 H+ + Adenosyl cobinamide phosphate | cytosol | 6.3.1.10 | - | -
rxn03537: Adenosyl cobinamide phosphate guanyltransferase | GTP + H+ + Adenosyl cobinamide phosphate <=> PPi + Adenosylcobinamide-GDP | cytosol | 2.7.7.62 | - | -
rxn04413 | GDP + H+ + Adenosyl cobinamide phosphate => GTP + Adenosyl cobinamide | cytosol | 2.7.1.156 | - | -